Clusters of the STRING functional association network
Organism: Arthrobacter koreensis

Mixed, incl. GMP metabolic process, and Purine nucleotide salvage: GCA_001373495_00138; GCA_001373495_00139; GCA_001373495_00140; GCA_001373495_01002; GCA_001373495_01056; GCA_001373495_01057; GCA_001373495_01062; GCA_001373495_01401; GCA_001373495_01445; GCA_001373495_01666; GCA_001373495_01696; GCA_001373495_02187; GCA_001373495_02573; GCA_001373495_02673; GCA_001373495_02697; GCA_001373495_03001
GMP metabolic process, and AMP salvage: GCA_001373495_01002; GCA_001373495_01056; GCA_001373495_01057; GCA_001373495_01062; GCA_001373495_01401; GCA_001373495_01445; GCA_001373495_01696; GCA_001373495_02187; GCA_001373495_02573; GCA_001373495_03001
GMP biosynthetic process, and IMP dehydrogenase activity: GCA_001373495_01056; GCA_001373495_01057; GCA_001373495_01062; GCA_001373495_01401; GCA_001373495_01445
AMP salvage, and 5-nucleotidase, C-terminal domain: GCA_001373495_01002; GCA_001373495_01696; GCA_001373495_02187; GCA_001373495_02573; GCA_001373495_03001
